Organism: Chitinophaga silvisoli. Proteins placed by automatic annotation (unreviewed entries).

Member: starch synthase (EC 2.4.1.21). Genes: glgA (DXN04_16845, A0A3E1P0V0)
  [(1->4)-alpha-D-glucosyl](n) + ADP-alpha-D-glucose = [(1->4)-alpha-D-glucosyl](n+1) + ADP + H(+) [RHEA:18189]
Other members. Genes: glgB (DXN04_17650, A0A3E1P0X3)

Pathway: glycogen biosynthesis (glycan biosynthesis) in Chitinophaga silvisoli.
